A KEGG organism pathway
Organism: Hypericibacter terrae (Prokaryotes > Bacteria > Alphaproteobacteria > Hypericibacter)
Genes are placed on KEGG's reference pathway by orthology. The organism may not use every step.

Reaction sequence 1:
(1) D-Fructose 6-phosphate => D-Glucosamine 6-phosphate. L-Glutamine + D-Fructose 6-phosphate <=> L-Glutamate + D-Glucosamine 6-phosphate (R00768, EC 2.6.1.16). Catalysed by glutamine---fructose-6-phosphate transaminase (isomerizing): glmS (FRZ44_37470).
(2) D-Glucosamine 6-phosphate <=> alpha-D-Glucosamine 1-phosphate. alpha-D-Glucosamine 1-phosphate <=> D-Glucosamine 6-phosphate (R02060, EC 5.4.2.10). Catalysed by phosphoglucosamine mutase: glmM (FRZ44_41120).
(3) alpha-D-Glucosamine 1-phosphate => N-Acetyl-alpha-D-glucosamine 1-phosphate. Acetyl-CoA + alpha-D-Glucosamine 1-phosphate <=> CoA + N-Acetyl-alpha-D-glucosamine 1-phosphate (R05332, EC 2.3.1.157). Catalysed by bifunctional UDP-N-acetylglucosamine pyrophosphorylase / glucosamine-1-phosphate N-acetyltransferase: glmU (FRZ44_37480), FRZ44_42510.
(4) N-Acetyl-alpha-D-glucosamine 1-phosphate => UDP-N-acetyl-alpha-D-glucosamine. UTP + N-Acetyl-alpha-D-glucosamine 1-phosphate <=> Diphosphate + UDP-N-acetyl-alpha-D-glucosamine (R00416, EC 2.7.7.23). Catalysed by bifunctional UDP-N-acetylglucosamine pyrophosphorylase / glucosamine-1-phosphate N-acetyltransferase: glmU, FRZ44_42510.
(5) UDP-N-acetyl-alpha-D-glucosamine => UDP-N-acetyl-3-(1-carboxyvinyl)-D-glucosamine. Phosphoenolpyruvate + UDP-N-acetyl-alpha-D-glucosamine <=> UDP-N-acetyl-3-(1-carboxyvinyl)-D-glucosamine + Orthophosphate (R00660, EC 2.5.1.7). Catalysed by UDP-N-acetylglucosamine 1-carboxyvinyltransferase: murA (FRZ44_38580).
(6) UDP-N-acetyl-3-(1-carboxyvinyl)-D-glucosamine => UDP-N-acetylmuramate. UDP-N-acetylmuramate + NAD+ <=> UDP-N-acetyl-3-(1-carboxyvinyl)-D-glucosamine + NADH + H+ (R03191, EC 1.3.1.98). Catalysed by UDP-N-acetylmuramate dehydrogenase: murB (FRZ44_11240). Alternatively: UDP-N-acetylmuramate + NADP+ <=> UDP-N-acetyl-3-(1-carboxyvinyl)-D-glucosamine + NADPH + H+ (R03192, EC 1.3.1.98). Catalysed by UDP-N-acetylmuramate dehydrogenase: murB.

Reaction sequence 2:
(1) D-Fructose 6-phosphate <=> D-Mannose 6-phosphate. D-Mannose 6-phosphate <=> D-Fructose 6-phosphate (R00772, EC 5.3.1.8). Catalysed by mannose-1-phosphate guanylyltransferase / mannose-6-phosphate isomerase: FRZ44_39070.
(2) D-Mannose 6-phosphate <=> D-Mannose 1-phosphate (R01818, EC 5.4.2.8). Catalysed by phosphomannomutase: FRZ44_13990.
(3) D-Mannose 1-phosphate <=> GDP-mannose. GTP + D-Mannose 1-phosphate <=> Diphosphate + GDP-mannose (R00885, EC 2.7.7.13). Catalysed by mannose-1-phosphate guanylyltransferase / mannose-6-phosphate isomerase: FRZ44_39070.

Reaction sequence 3:
(1) UDP-glucose => UDP-glucuronate. UDP-glucose + H2O + 2 NAD+ <=> UDP-glucuronate + 2 NADH + 2 H+ (R00286, EC 1.1.1.22). Catalysed by UDPglucose 6-dehydrogenase: FRZ44_03400, FRZ44_13980.
(2) UDP-glucuronate <=> UDP-D-galacturonate (R01385, EC 5.1.3.6). Catalysed by UDP-glucuronate 4-epimerase: lspL (FRZ44_41830).

Reaction sequence 4 (genes listed for only part of it):
(1) alpha-D-Glucose => alpha-D-Glucose 6-phosphate. ATP + alpha-D-Glucose <=> ADP + alpha-D-Glucose 6-phosphate (R01786, EC 2.7.1.2). Catalysed by glucokinase: glk (FRZ44_19360); glucokinase: FRZ44_21740. Alternatively: Polyphosphate + alpha-D-Glucose <=> Polyphosphate + alpha-D-Glucose 6-phosphate (R02189, EC 2.7.1.63). Catalysed by polyphosphate glucokinase: FRZ44_15150.
(2) alpha-D-Glucose 6-phosphate <=> D-Glucose 1-phosphate. Reaction R00959. No gene is listed for this step.
(3) D-Glucose 1-phosphate <=> UDP-glucose. UTP + D-Glucose 1-phosphate <=> Diphosphate + UDP-glucose (R00289, EC 2.7.7.9). Catalysed by UTP--glucose-1-phosphate uridylyltransferase: FRZ44_13970.

Reaction sequence 5 (genes listed for only part of it):
(1) 1,6-Anhydro-N-acetyl-beta-muramate => N-Acetylmuramic acid 6-phosphate. ATP + 1,6-Anhydro-N-acetyl-beta-muramate + H2O <=> ADP + N-Acetylmuramic acid 6-phosphate (R12755, EC 2.7.1.170). Catalysed by anhydro-N-acetylmuramic acid kinase: anmK (FRZ44_14800).
(2) N-Acetylmuramic acid 6-phosphate => N-Acetylmuramate. Reaction R11785. No gene is listed for this step.
(3) N-Acetylmuramate => N-Acetylmuramic acid alpha-1-phosphate. N-Acetylmuramate + ATP <=> N-Acetylmuramic acid alpha-1-phosphate + ADP (R11024, EC 2.7.1.221). Catalysed by N-acetylmuramate 1-kinase: FRZ44_01590.
(4) N-Acetylmuramic acid alpha-1-phosphate => UDP-N-acetylmuramate. N-Acetylmuramic acid alpha-1-phosphate + UTP <=> UDP-N-acetylmuramate + Diphosphate (R11025, EC 2.7.7.99). Catalysed by N-acetyl-alpha-D-muramate 1-phosphate uridylyltransferase: FRZ44_01600.

Further reactions:
* UDP-glucuronate => UDP-D-xylose. UDP-glucuronate <=> UDP-D-xylose + CO2 (R01384, EC 4.1.1.35). Catalysed by UDP-glucuronate decarboxylase: FRZ44_00470.
* UDP-glucose <=> UDP-alpha-D-galactose (R00291, EC 5.1.3.2). Catalysed by UDP-glucose 4-epimerase: FRZ44_34090, FRZ44_03340, FRZ44_03410.
* N-Acetyl-D-glucosamine => N-Acetyl-alpha-D-glucosamine 1-phosphate. N-Acetyl-D-glucosamine + ATP <=> N-Acetyl-alpha-D-glucosamine 1-phosphate + ADP (R08968, EC 2.7.1.162, 2.7.1.-). Catalysed by N-acetylmuramate 1-kinase: FRZ44_01590.
* Chitobiose => N-Acetyl-D-glucosamine. Chitobiose + H2O <=> 2 N-Acetyl-D-glucosamine (R00022, EC 3.2.1.52). Catalysed by beta-N-acetylhexosaminidase: FRZ44_26940.
* alpha-D-Glucose 6-phosphate <=> beta-D-Fructose 6-phosphate (R02740, EC 5.3.1.9). Catalysed by glucose-6-phosphate isomerase: pgi (FRZ44_12490); transaldolase / glucose-6-phosphate isomerase: FRZ44_15080.
* alpha-D-Glucose 6-phosphate <=> D-Fructose 6-phosphate (R13199, EC 5.3.1.9). Catalysed by glucose-6-phosphate isomerase: pgi; transaldolase / glucose-6-phosphate isomerase: FRZ44_15080.
* D-Glucose 1-phosphate <=> CDP-glucose. CTP + D-Glucose 1-phosphate <=> Diphosphate + CDP-glucose (R00956, EC 2.7.7.33). Catalysed by glucose-1-phosphate cytidylyltransferase: FRZ44_35640.
* 1,4-beta-D-Xylan => D-Xylose. D-Xylose + 1,4-beta-D-Xylan <=> 1,4-beta-D-Xylan + H2O (R01433, EC 3.2.1.37). Catalysed by xylan 1,4-beta-xylosidase: xynB (FRZ44_15160).
* D-Mannose => D-Mannose 6-phosphate. Protein N(pi)-phospho-L-histidine + D-Mannose <=> Protein histidine + D-Mannose 6-phosphate (R02630, EC 2.7.1.191). Catalysed by mannose PTS system EIIA component: FRZ44_01420.
* GDP-mannose => GDP-D-mannuronate. GDP-mannose + H2O + 2 NAD+ <=> GDP-D-mannuronate + 2 NADH + 2 H+ (R00880, EC 1.1.1.132). Catalysed by GDP-mannose 6-dehydrogenase: algD (FRZ44_03090).
* GDP-L-fucose <=> GDP-4-dehydro-6-deoxy-D-mannose. GDP-L-fucose + NADP+ <=> GDP-4-dehydro-6-deoxy-D-mannose + NADPH + H+ (R05692, EC 1.1.1.271). Catalysed by GDP-L-fucose synthase: fcl (FRZ44_08370).
* D-Fructose => D-Fructose 6-phosphate. ATP + D-Fructose <=> ADP + D-Fructose 6-phosphate (R00760, EC 2.7.1.4). Catalysed by fructokinase: FRZ44_16160.

Other genes on the map:
* FRZ44_52980: UDP-N-acetyl-D-galactosamine dehydrogenase [K02474; EC 1.1.1.136, 1.1.1.-]
* gmd (FRZ44_08360): GDP-mannose 4,6-dehydratase [K01711; EC 4.2.1.47]
* rfbG (FRZ44_35650): CDP-glucose 4,6-dehydratase [K01709; EC 4.2.1.45]

Compounds on the reference map, across all species:
UDP-glucose; D-Glucose; UDP-N-acetyl-alpha-D-glucosamine; UDP-alpha-D-galactose; D-Fructose 6-phosphate; D-Fructose; GDP-mannose; D-Glucose 1-phosphate; CMP-N-acetylneuraminate; N-Acetyl-D-glucosamine; D-Mannose; UDP-glucuronate; D-Xylose; UDP-D-xylose; D-Glucuronate; UDP-N-acetyl-D-galactosamine; D-Arabinose; L-Arabinose; alpha-D-Glucose; N-Acetylneuraminate; D-Mannose 6-phosphate; GDP-L-fucose; D-Glucosamine; D-Galacturonate; D-Glucosamine 6-phosphate; N-Acetyl-D-glucosamine 6-phosphate; GDP-glucose; alpha-D-Galactose 1-phosphate; Chitin; ADP-glucose; CDP-glucose; UDP-D-galacturonate; D-Mannose 1-phosphate; N-Acetyl-D-mannosamine; alpha-D-Glucose 6-phosphate; Pectin; Chitosan; UDP-L-arabinose; GDP-D-mannuronate; alpha-D-Galactose; Ferricytochrome b5; Ferrocytochrome b5; L-Fucose; UDP-N-acetylmuramate; N-Acetyl-D-galactosamine; UDP-N-acetyl-D-mannosamine; CDP-4-dehydro-6-deoxy-D-glucose; GDP-4-dehydro-6-deoxy-D-mannose; UDP-apiose; Chitobiose; CDP-abequose; UDP-L-rhamnose; GDP-L-galactose; 1,4-beta-D-Xylan; Arabinan; N-Acetylmuramate; GDP-6-deoxy-D-talose; L-Fucose 1-phosphate; GDP-6-deoxy-D-mannose; N-Glycoloyl-neuraminate; CDP-3,6-dideoxy-D-glucose; CDP-3,6-dideoxy-D-mannose; CMP-N-glycoloylneuraminate; UDP-alpha-D-galactofuranose; beta-L-Arabinose 1-phosphate; 1-Phospho-alpha-D-galacturonate; UDP-4-dehydro-6-deoxy-D-glucose; N-Acetyl-D-mannosamine 6-phosphate; CDP-4-dehydro-3,6-dideoxy-D-glucose; N-Acetyl-alpha-D-glucosamine 1-phosphate; UDP-N-acetyl-2-amino-2-deoxy-D-glucuronate; UDP-2-acetamido-4-dehydro-2,6-dideoxyglucose; UDP-2-acetamido-4-amino-2,4,6-trideoxy-alpha-D-glucose; UDP-N-acetyl-3-(1-carboxyvinyl)-D-glucosamine; D-Glucuronate 1-phosphate; D-Glucosaminide; alpha-D-Glucosamine 1-phosphate; UDP-N-acetyl-D-mannosaminouronate; N-Acetylneuraminate 9-phosphate; D-Galactosamine 6-phosphate; UDP-6-sulfoquinovose; UDP-N-acetyl-D-galactosaminuronic acid; GDP-L-gulose; UDP-L-Ara4N; UDP-L-Ara4FN; UDP-L-Ara4O; Undecaprenyl phosphate alpha-L-Ara4FN; Undecaprenyl phosphate alpha-L-Ara4N; alpha-D-Arabinopyranose 1-phosphate; N-Acetylmuramic acid 6-phosphate; GDP-D-arabinopyranose; CDP-4-dehydro-3,6-dideoxy-D-glucose epimer; CDP-ascarylose; UDP-4-keto-rhamnose; N-Acetyl-alpha-D-galactosamine 1-phosphate; UDP-L-arabinofuranose; UDP-2,3-diacetamido-2,3-dideoxy-alpha-D-glucuronate; UDP-2,3-diacetamido-2,3-dideoxy-alpha-D-mannuronate; 1,6-Anhydro-N-acetyl-beta-muramate; UDP-2-acetamido-2,6-dideoxy-beta-L-arabino-hexos-4-ulose; UDP-4-amino-4,6-dideoxy-N-acetyl-beta-L-altrosamine; UDP-2,4-bis(acetamido)-2,4,6-trideoxy-beta-L-altropyranose; 2,4-Bis(acetamido)-2,4,6-trideoxy-beta-L-altropyranose; Pseudaminic acid; CMP-pseudaminic acid; UDP-N,N'-diacetylbacillosamine; UDP-2-acetamido-3-amino-2,3-dideoxy-alpha-D-glucuronate; UDP-2-acetamido-2-deoxy-alpha-D-ribo-hex-3-uluronate; N,N'-Diacetyllegionaminate; CMP-N,N'-diacetyllegionaminate; 2,4-Diacetamido-2,4,6-trideoxy-D-mannopyranose; GDP-4-amino-4,6-dideoxy-alpha-D-mannose; GDP-4-acetamido-4,6-dideoxy-alpha-D-mannose; 3-Deoxy-D-glycero-D-galacto-non-2-ulopyranosonate; N-Acetylmuramic acid alpha-1-phosphate; 3-Deoxy-D-glycero-D-galacto-non-2-ulopyranosonate 9-phosphate; CMP-3-deoxy-D-glycero-D-galacto-non-2-ulopyranosonate; alpha-D-Galactosamine 1-phosphate

This pathway is Amino sugar and nucleotide sugar metabolism - Hypericibacter terrae.
KEGG pathway htq00520
Class: Metabolism > Carbohydrate metabolism

Modules complete in this genome:
* UDP-GlcNAc biosynthesis, prokaryotes, Fru-6P => UDP-GlcNAc (M00909)
* UDP-MurNAc biosynthesis, Fru-6P => UDP-MurNAc (M00995)
* UDP-GlcA/GalA biosynthesis, UDP-Glc => UDP-GlcA => UDP-GalA (M00999)
* GDP-Man biosynthesis, Fru-6P => GDP-Man (M01000)

Related pathways:
* Glycolysis / Gluconeogenesis; Pentose and glucuronate interconversions; Fructose and mannose metabolism; Galactose metabolism; Ascorbate and aldarate metabolism; Starch and sucrose metabolism; Polyketide sugar unit biosynthesis; Acarbose and validamycin biosynthesis; Lipopolysaccharide biosynthesis; Peptidoglycan biosynthesis
